Glycerophospholipid metabolism in Duganella fentianensis

Class: Membrane lipid metabolism. Proteins placed by automatic annotation (unreviewed entries).

Member: glycerol-3-phosphate dehydrogenase [NAD(P)(+)] (EC 1.1.1.94); glycerol-3-phosphate dehydrogenase (NAD(+)) (EC 1.1.1.8). Genes: gpsA (GTP23_15275, A0A845HYY4)
  sn-glycerol 3-phosphate + NAD(+) = dihydroxyacetone phosphate + NADH + H(+) [RHEA:11092]
  sn-glycerol 3-phosphate + NADP(+) = dihydroxyacetone phosphate + NADPH + H(+) [RHEA:11096]
